EMBL GEMs Alcanivorax pacificus W11 5: Aromatic Compounds Degradation, Toluene Pathway
Organism: Alcanivorax pacificus W11 5
17 reactions and 11 genes.
The model file names no subsystems; reactions are grouped by the subsystem or pathway that their identifiers have in BiGG, VMH, KEGG or MetaCyc, so a group may be only a fragment of its pathway.

1. Catechol 2 3 dioxygenase, EC 1.13.11.2
   O2 + Catechol => 2-Hydroxymuconate semialdehyde  (cytosol)

2. 2 Hydroxymuconate semialdehyde, EC 1.2.1.85
   H2O + NAD+ + 2-Hydroxymuconate semialdehyde => 3 H+ + NADH + 2-Hydroxymuconate  (cytosol)
   Genes: WP_041025960.1

3. 4 oxalocrotonate tautomerase, EC 5.3.2.6
   2-Hydroxymuconate <=> 4-oxalocrotonate  (cytosol)
   Genes: WP_008740471.1

4. 4 oxalocrotonate decarboxylase
   H+ + 4-oxalocrotonate => CO2 + 2-Oxopent-4-enoate  (cytosol)
   Genes: WP_035203689.1

5. 2 hydroxymuconic semi aldehyde, EC 3.7.1.9
   H2O + 2-Hydroxymuconate semialdehyde => Formate + 2 H+ + 2-Oxopent-4-enoate  (cytosol)
   Genes: WP_008734267.1

6. Toluene monooxygenase  pWW0, EC 1.14.13.-
   H+ + NADH + O2 + P-methyltoluene => H2O + NAD+ + 4-methylbenzyl alcohol  (cytosol)
   Genes: WP_008734254.1 and WP_008738933.1

7. Benzyl alcohol dehydrogenase, EC 1.1.1.90
   NAD+ + 4-methylbenzyl alcohol => H+ + NADH + P-methylbenzaldehyde  (cytosol)

8. Benzaldehyde dehydrogenase, EC 1.2.1.28, 1.2.1.3, 1.2.1.7
   H2O + NAD+ + P-methylbenzaldehyde => 2 H+ + NADH + P-toluate  (cytosol)

9. Benzoate 1 2 dioxygenase, EC 1.14.12.-
   H+ + NADH + O2 + P-toluate => NAD+ + Cis-1,2-Dihydroxy-4-methylcyclohexa-3,5-diene-1-carboxylate  (cytosol)
   Genes: WP_041025917.1 and WP_052269220.1

10. 1 2 dihydrodihydroxybenzoate dehydrogenase, EC 1.3.1.67
   NAD+ + Cis-1,2-Dihydroxy-4-methylcyclohexa-3,5-diene-1-carboxylate => CO2 + NADH + 4-Methylcatechol  (cytosol)
   Genes: WP_008734260.1

11. Catechol 2 3 dioxygenase, EC 1.13.11.2
   O2 + 4-Methylcatechol => H+ + 2-Hydroxy-5-methyl-cis,cis-muconic semialdehyde  (cytosol)

12. 2 Hydroxymuconate semialdehyde, EC 1.2.1.85
   H2O + NAD+ + 2-Hydroxy-5-methyl-cis,cis-muconic semialdehyde => 2 H+ + NADH + 2-Hydroxy-5-methyl-cis,cis-muconate  (cytosol)
   Genes: WP_041025960.1

13. 4 oxalocrotonate tautomerase  pXylene, EC 5.3.2.6
   2-Hydroxy-5-methyl-cis,cis-muconate <=> 2-oxo-5-methyl-cis-muconate  (cytosol)
   Genes: WP_008740471.1

14. 4 oxalocrotonate decarboxylase p xylene, EC 4.1.1.77
   H+ + 2-oxo-5-methyl-cis-muconate => CO2 + 2-Hydroxy-cis-hex-2,4-dienoate  (cytosol)
   Genes: WP_035203689.1

15. 2 oxopent 4 enoate hydratase p xylene, EC 4.2.1.132
   H2O + 2-Hydroxy-cis-hex-2,4-dienoate => 4-Hydroxy-2-oxohexanoic acid  (cytosol)
   Genes: WP_041025961.1

16. 4-hydroxy-2-oxopentanoate aldolase(p-xylene), EC 4.1.3.43
   4-Hydroxy-2-oxohexanoic acid => Propanal + Pyruvate  (cytosol)
   Genes: WP_041025963.1

17. 2 hydroxymuconic semi aldehyde  p xylene, EC 3.7.1.9
   H2O + 2-Hydroxy-5-methyl-cis,cis-muconic semialdehyde => Formate + H+ + 2-Hydroxy-cis-hex-2,4-dienoate  (cytosol)
   Genes: WP_008734267.1

Genes: WP_035203689.1, WP_008740471.1, WP_008734260.1, WP_041025960.1, WP_008734267.1, WP_041025963.1, WP_041025961.1, WP_041025917.1, WP_052269220.1, WP_008734254.1, WP_008738933.1